TRNA-queuosine biosynthesis in Flavobacterium limnosediminis JC2902

Class: tRNA modification. Proteins placed by automatic annotation (unreviewed entries).

Member: tRNA-guanosine(34) preQ1 transglycosylase (EC 2.4.2.29). Genes: tgt (FLJC2902T_23900, V6SK12)
  7-aminomethyl-7-carbaguanine + guanosine(34) in tRNA = 7-aminomethyl-7-carbaguanosine(34) in tRNA + guanine [RHEA:24104]
Member: S-adenosylmethionine:tRNA ribosyltransferase-isomerase (EC 2.4.99.17). Genes: queA (FLJC2902T_00230, V6SS75)
  7-aminomethyl-7-carbaguanosine(34) in tRNA + S-adenosyl-L-methionine = epoxyqueuosine(34) in tRNA + adenine + L-methionine + 2 H(+) [RHEA:32155]
Member: epoxyqueuosine reductase (EC 1.17.99.6). Genes: queG (FLJC2902T_09380, V6SSB7)
  epoxyqueuosine(34) in tRNA + AH2 = queuosine(34) in tRNA + A + H2O [RHEA:32159]
